Sphingolipid metabolism - Clavibacter nebraskensis
KEGG pathway cmc00600
Organism: Clavibacter nebraskensis (Prokaryotes > Bacteria > Actinomycetota > Clavibacter)
Genes are placed on KEGG's reference pathway by orthology. The organism may not use every step.
Class: Metabolism > Lipid metabolism

[Reactions]
* Digalactosylceramide => Galactosylceramide. Digalactosylceramide + H2O <=> Galactosylceramide + D-Galactose (R04019, EC 3.2.1.22). Catalysed by alpha-galactosidase: agaA (CMN_00289).
* Lactosylceramide => Glucosylceramide. Lactosylceramide + H2O <=> Glucosylceramide + D-Galactose (R03355, EC 3.2.1.23). Catalysed by beta-galactosidase: bgaA (CMN_00329), lacZ (CMN_02074).
* alpha-D-Galactosyl-(1->4)-beta-D-galactosyl-(1->4)-beta-D-glucosyl-(1<->1)-ceramide => Lactosylceramide. alpha-D-Galactosyl-(1->4)-beta-D-galactosyl-(1->4)-beta-D-glucosyl-(1<->1)-ceramide + H2O <=> D-Galactose + Lactosylceramide (R03618, EC 3.2.1.22). Catalysed by alpha-galactosidase: agaA.
